Organism: Parageobacillus caldoxylosilyticus NBRC 107762. Proteins placed by automatic annotation (unreviewed entries).

Sub-pathway: (S)-lactate from pyruvate
Step 1 of 1: L-lactate dehydrogenase (EC 1.1.1.27). Genes: ldh (GCA01S_010_00620, A0A023DCC0), ldh (GCA01S_051_00390, A0A023DHR6)
  (S)-lactate + NAD(+) = pyruvate + NADH + H(+) [RHEA:23444]

Pathway: pyruvate fermentation to lactate (fermentation) in Parageobacillus caldoxylosilyticus NBRC 107762.
